Pathway: Nitrogen metabolism - Exiguobacterium profundum
KEGG pathway epf00910
Organism: Exiguobacterium profundum (Prokaryotes > Bacteria > Bacilli > Exiguobacterium)
The steps and any description are KEGG's general ones. This genome's genes are matched to them by orthology.
Class: Metabolism > Energy metabolism

Reactions
Carbamoyl phosphate => Carbamate. ATP + Carbamate <=> ADP + Carbamoyl phosphate (R01395, EC 2.7.2.2). Catalysed by carbamate kinase: arcC (OE059_01460).
Ammonia => L-Glutamine. ATP + L-Glutamate + Ammonia <=> ADP + Orthophosphate + L-Glutamine (R00253, EC 6.3.1.2). Catalysed by glutamine synthetase: glnA (OE059_06785), OE059_07385.
L-Glutamate <=> Ammonia. L-Glutamate + NAD+ + H2O <=> 2-Oxoglutarate + Ammonia + NADH + H+ (R00243, EC 1.4.1.2). Catalysed by glutamate dehydrogenase: OE059_08730.
L-Glutamate <=> Ammonia. L-Glutamate + NADP+ + H2O <=> 2-Oxoglutarate + Ammonia + NADPH + H+ (R00248, EC 1.4.1.13). Catalysed by glutamate synthase (NADPH) large chain: gltB (OE059_08045); glutamate synthase (NADPH) small chain: OE059_08040.
L-Glutamine => L-Glutamate. 2 L-Glutamate + NADP+ <=> L-Glutamine + 2-Oxoglutarate + NADPH + H+ (R00114, EC 1.4.1.13). Catalysed by glutamate synthase (NADPH) large chain: gltB; glutamate synthase (NADPH) small chain: OE059_08040.
CO2 => HCO3-. HCO3- + H+ <=> CO2 + H2O (R10092, EC 4.2.1.1). Catalysed by carbonic anhydrase: OE059_11810.
